Organism: Stygiolobus azoricus. Proteins placed by automatic annotation (unreviewed entries).

Sub-pathway: riboflavin from 2-hydroxy-3-oxobutyl phosphate and 5-amino-6-(D-ribitylamino)uracil
Step 1 of 2: 6,7-dimethyl-8-ribityllumazine synthase (EC 2.5.1.78). Genes: ribH (D1868_02460, A0A650CM97)
  (2S)-2-hydroxy-3-oxobutyl phosphate + 5-amino-6-(D-ribitylamino)uracil = 6,7-dimethyl-8-(1-D-ribityl)lumazine + phosphate + 2 H2O + H(+) [RHEA:26152]
Step 2 of 2: riboflavin synthase (EC 2.5.1.9). Genes: D1868_02465 (A0A650CM47)
  2 6,7-dimethyl-8-(1-D-ribityl)lumazine + H(+) = 5-amino-6-(D-ribitylamino)uracil + riboflavin [RHEA:20772]

Not placed at a step:
Other members. Genes: D1868_02470 (A0A650CMQ9)

Pathway: riboflavin biosynthesis (cofactor biosynthesis) in Stygiolobus azoricus.
